XMP biosynthesis via salvage pathway in Clostridium scatologenes

Class: Purine metabolism. Proteins placed by automatic annotation (unreviewed entries).

Sub-pathway: XMP from xanthine
Step 1 of 1: xanthine phosphoribosyltransferase (EC 2.4.2.22). Genes: xpt (CSCA_1719, A0A0E3M7I4)
  XMP + diphosphate = xanthine + 5-phospho-alpha-D-ribose 1-diphosphate [RHEA:10800]
